Organism: Fragaria vesca
Source: MapMan bin assignment (PLAZA 5.0)

Genes assigned to this bin (6):
FvH4_5g29440, FvH4_6g25450, FvH4_7g03200, FvH4_2g26240, FvH4_7g15740, FvH4_6g16890

MapMan bin: Multi-process regulation > phosphatidylinositol and inositol phosphate system > biosynthesis > phosphatidylinositol kinase activities > phosphatidylinositol 4-phosphate 5-kinase (PIP5K)
Identifier: 27.5.1.4.3
Parent bin: Multi-process regulation > phosphatidylinositol and inositol phosphate system > biosynthesis > phosphatidylinositol kinase activities
